A KEGG organism pathway
Organism: Roseovarius rhodophyticola (Prokaryotes > Bacteria > Alphaproteobacteria > Roseovarius)
Genes are placed on KEGG's reference pathway by orthology. The organism may not use every step.
Only part of this genome's gene assignments is listed here.

Genes
ligA (RZS32_016430): DNA ligase (NAD+) [K01972; EC 6.5.1.2]
dnaE (RZS32_003905): DNA polymerase III subunit alpha [K02337; EC 2.7.7.7]
dnaN (RZS32_007325): DNA polymerase III subunit beta [K02338; EC 2.7.7.7]
ssb (RZS32_016540): single-strand DNA-binding protein [K03111]
rnhA (RZS32_004245): ribonuclease HI [K03469; EC 3.1.26.4]

This pathway is DNA replication - Roseovarius rhodophyticola.
KEGG pathway rrl03030
Class: Genetic Information Processing > Replication and repair
